Organism: Bergeyella cardium HPQL, genome GCF_009914665.1 (Bacteroidota); 6 of 9 orthologous groups of one pathway present.

- SecA, Preprotein translocase subunit SecA (COG0653): DBX24_RS06265 (WP_120489472.1, 1023 aa)
- SecE, Preprotein translocase subunit SecE (COG0690): DBX24_RS03825 (WP_120488297.1, 68 aa)
- SecY, Preprotein translocase subunit SecY (COG0201): DBX24_RS04010 (WP_160224047.1, 460 aa)
- Srp, Signal recognition particle GTPase Srp/Ffh (COG0541): DBX24_RS08720 (WP_120489018.1, 457 aa)
- FtsY, Signal recognition particle GTPase FtsY (COG0552): DBX24_RS03010 (WP_120488448.1, 318 aa)
- YidC, Membrane protein insertase Oxa1/YidC/SpoIIIJ (COG0706): DBX24_RS01560 (WP_160223764.1, 596 aa)
Not found in this genome: SecB (COG1952), SecG (COG1314), Oxa1 (COG1422)

Pathway or system: Sec pathway.
